Oxidative Phosphorylation in Isobaculum melis DSM 13760
Subsystem of EMBL GEMs Isobaculum melis DSM 13760, a genome-scale metabolic model of Isobaculum melis DSM 13760. It holds 3 reactions and 5 genes.
The model file names no subsystems; reactions are grouped by the subsystem or pathway that their identifiers have in BiGG, VMH, KEGG or MetaCyc, so a group may be only a fragment of its pathway.

- ATP [cytosol] + H2O [cytosol] + Calcium [extracellular space] -> ADP [cytosol] + Calcium [cytosol] + H+ [cytosol] + Phosphate [cytosol]. Calcium transport via ABC system (EC 3.6.3.8), encoded by WP_092652931.1.
- H+ + NADPH + Ubiquinone -> NADP+ + Ubiquinol in the cytosol. QRr, encoded by WP_092649223.1.
- H+ + NADPH + Oxidized thioredoxin -> NADP+ + Reduced thioredoxin in the cytosol. Thioredoxin reductase (NADPH) (EC 1.8.1.9), encoded by WP_092649974.1 or WP_092650352.1 or WP_092653891.1.

Genes: WP_092652931.1, WP_092649223.1, WP_092649974.1, WP_092650352.1, WP_092653891.1